Cell wall organisation > cell wall proteins > expansin activities > beta-class expansin
Cardamine hirsuta, MapMan bin assignment (PLAZA 5.0)

Identifier: 21.4.2.3
Parent bin: Cell wall organisation > cell wall proteins > expansin activities

Genes assigned to this bin (2):
- CARHR235960
- CARHR111420
